Organism: Herbihabitans rhizosphaerae. Proteins placed by automatic annotation (unreviewed entries).

Other members. Genes: prcA (EV193_102455, A0A4Q7L2N2), pafA (EV193_102457, A0A4Q7L2N3), prcB (EV193_102454, A0A4Q7L2U0), pup (EV193_102453, A0A4V2EU63)

Pathway: proteasomal Pup-dependent pathway (protein degradation) in Herbihabitans rhizosphaerae.
